Organism: Zoysia pacifica
Source: PlantRegMap

Genes with the motif in their promoter (396):
Zpz_sc00002.1.g00060.1.am.mk, Zpz_sc00002.1.g01600.1.sm.mkhc, Zpz_sc00003.1.g00760.1.am.mkhc, Zpz_sc00005.1.g00350.1.sm.mkhc, Zpz_sc00007.1.g00920.1.am.mkhc, Zpz_sc00009.1.g00150.1.am.mk, Zpz_sc00012.1.g00140.1.am.mk, Zpz_sc00015.1.g00660.1.sm.mkhc, Zpz_sc00015.1.g01060.1.am.mk, Zpz_sc00017.1.g01440.1.am.mk, Zpz_sc00020.1.g00390.1.am.mk, Zpz_sc00025.1.g00090.1.sm.mkhc, Zpz_sc00026.1.g00900.1.sm.mkhc, Zpz_sc00028.1.g00010.1.sm.mk, Zpz_sc00028.1.g00120.1.am.mk, Zpz_sc00029.1.g00440.1.sm.mkhc, Zpz_sc00029.1.g01070.1.am.mk, Zpz_sc00031.1.g00210.1.sm.mk, Zpz_sc00031.1.g00630.1.sm.mk, Zpz_sc00035.1.g00390.1.sm.mkhc, Zpz_sc00036.1.g00540.1.sm.mk, Zpz_sc00041.1.g00110.1.sm.mkhc, Zpz_sc00042.1.g00250.1.am.mk, Zpz_sc00053.1.g00470.1.am.mkhc, Zpz_sc00058.1.g00620.1.sm.mkhc,
Zpz_sc00060.1.g00840.1.sm.mkhc, Zpz_sc00067.1.g00140.1.am.mk, Zpz_sc00068.1.g00470.1.am.mk, Zpz_sc00070.1.g00120.1.sm.mk, Zpz_sc00076.1.g00080.1.am.mk, Zpz_sc00079.1.g00600.1.sm.mk, Zpz_sc00079.1.g00610.1.sm.mk, Zpz_sc00081.1.g00030.1.sm.mk, Zpz_sc00088.1.g00130.1.am.mk, Zpz_sc00088.1.g00730.1.am.mk, Zpz_sc00090.1.g00380.1.sm.mkhc, Zpz_sc00091.1.g00540.1.sm.mk, Zpz_sc00095.1.g00110.1.am.mk, Zpz_sc00097.1.g00430.1.sm.mk, Zpz_sc00097.1.g00440.1.sm.mkhc, Zpz_sc00099.1.g00080.1.sm.mk, Zpz_sc00102.1.g00100.1.am.mk, Zpz_sc00103.1.g00580.1.am.mk, Zpz_sc00107.1.g00400.1.am.mk, Zpz_sc00115.1.g00340.1.am.mk, Zpz_sc00115.1.g00550.1.sm.mkhc, Zpz_sc00117.1.g00280.1.sm.mkhc, Zpz_sc00119.1.g00160.1.am.mk, Zpz_sc00119.1.g00560.1.am.mk, Zpz_sc00124.1.g00270.1.sm.mkhc,
Zpz_sc00130.1.g00420.1.am.mk, Zpz_sc00132.1.g00310.1.am.mk, Zpz_sc00137.1.g00380.1.sm.mk, Zpz_sc00139.1.g00210.1.am.mk, Zpz_sc00140.1.g00570.1.sm.mkhc, Zpz_sc00141.1.g00360.1.sm.mk, Zpz_sc00142.1.g00660.1.sm.mk, Zpz_sc00142.1.g00670.1.am.mk, Zpz_sc00143.1.g00270.1.sm.mkhc, Zpz_sc00143.1.g00280.1.am.mkhc, Zpz_sc00149.1.g00580.1.am.mk, Zpz_sc00151.1.g00410.1.sm.mk, Zpz_sc00152.1.g00100.1.am.mk, Zpz_sc00158.1.g00580.1.am.mk, Zpz_sc00168.1.g00490.1.am.mkhc, Zpz_sc00171.1.g00360.1.sm.mkhc, Zpz_sc00172.1.g00110.1.am.mkhc, Zpz_sc00172.1.g00330.1.sm.mkhc, Zpz_sc00174.1.g00070.1.am.mk, Zpz_sc00174.1.g00530.1.am.mkhc, Zpz_sc00174.1.g00540.1.sm.mkhc, Zpz_sc00180.1.g00040.1.am.mk, Zpz_sc00188.1.g00210.1.am.mk, Zpz_sc00192.1.g00020.1.am.mk, Zpz_sc00195.1.g00090.1.sm.mkhc,
Zpz_sc00195.1.g00100.1.am.mk, Zpz_sc00195.1.g00270.1.am.mk, Zpz_sc00198.1.g00070.1.sm.mk, Zpz_sc00198.1.g00080.1.am.mk, Zpz_sc00206.1.g00380.1.am.mk, Zpz_sc00209.1.g00250.1.sm.mkhc, Zpz_sc00232.1.g00230.1.am.mk, Zpz_sc00234.1.g00140.1.sm.mkhc, Zpz_sc00234.1.g00150.1.sm.mkhc, Zpz_sc00234.1.g00300.1.am.mk, Zpz_sc00234.1.g00400.1.am.mk, Zpz_sc00235.1.g00530.1.am.mk, Zpz_sc00236.1.g00130.1.am.mk, Zpz_sc00236.1.g00520.1.am.mk, Zpz_sc00237.1.g00540.1.am.mk, Zpz_sc00244.1.g00370.1.sm.mk, Zpz_sc00245.1.g00110.1.sm.mkhc, Zpz_sc00248.1.g00030.1.es.mkhc, Zpz_sc00250.1.g00180.1.am.mk, Zpz_sc00251.1.g00130.1.am.mk, Zpz_sc00252.1.g00090.1.am.mk, Zpz_sc00258.1.g00110.1.am.mk, Zpz_sc00263.1.g00300.1.sm.mkhc, Zpz_sc00263.1.g00310.1.sm.mk, Zpz_sc00271.1.g00190.1.am.mk,
Zpz_sc00279.1.g00190.1.sm.mkhc, Zpz_sc00281.1.g00220.1.sm.mkhc, Zpz_sc00281.1.g00310.1.am.mk, Zpz_sc00296.1.g00030.1.sm.mk, Zpz_sc00297.1.g00170.1.sm.mkhc, Zpz_sc00301.1.g00040.1.am.mk, Zpz_sc00302.1.g00370.1.sm.mk, Zpz_sc00305.1.g00060.1.am.mk, Zpz_sc00311.1.g00390.1.am.mk, Zpz_sc00322.1.g00400.1.es.mkhc, Zpz_sc00322.1.g00470.1.am.mk, Zpz_sc00341.1.g00250.1.sm.mk, Zpz_sc00349.1.g00140.1.sm.mk, Zpz_sc00359.1.g00150.1.sm.mk, Zpz_sc00368.1.g00330.1.am.mk, Zpz_sc00370.1.g00230.1.sm.mkhc, Zpz_sc00375.1.g00070.1.am.mk, Zpz_sc00375.1.g00460.1.am.mk, Zpz_sc00386.1.g00170.1.sm.mk, Zpz_sc00393.1.g00240.1.sm.mk, Zpz_sc00396.1.g00150.1.sm.mkhc, Zpz_sc00404.1.g00170.1.es.mkhc, Zpz_sc00407.1.g00220.1.am.mk, Zpz_sc00426.1.g00050.1.am.mk, Zpz_sc00437.1.g00210.1.am.mk,
Zpz_sc00442.1.g00070.1.am.mk, Zpz_sc00449.1.g00160.1.sm.mkhc, Zpz_sc00455.1.g00140.1.am.mk, Zpz_sc00461.1.g00150.1.sm.mkhc, Zpz_sc00464.1.g00230.1.am.mk, Zpz_sc00468.1.g00180.1.am.mkhc, Zpz_sc00481.1.g00080.1.sm.mk, Zpz_sc00491.1.g00340.1.sm.mkhc, Zpz_sc00522.1.g00310.1.sm.mkhc, Zpz_sc00525.1.g00050.1.am.mk, Zpz_sc00526.1.g00250.1.am.mk, Zpz_sc00526.1.g00260.1.am.mk, Zpz_sc00527.1.g00140.1.sm.mkhc, Zpz_sc00527.1.g00150.1.am.mk, Zpz_sc00527.1.g00440.1.am.mk, Zpz_sc00535.1.g00080.1.am.mk, Zpz_sc00544.1.g00040.1.sm.mkhc, Zpz_sc00564.1.g00030.1.sm.mkhc, Zpz_sc00569.1.g00130.1.am.mkhc, Zpz_sc00576.1.g00150.1.sm.mk, Zpz_sc00589.1.g00070.1.am.mk, Zpz_sc00591.1.g00060.1.am.mkhc, Zpz_sc00592.1.g00120.1.am.mk, Zpz_sc00592.1.g00130.1.sm.mk, Zpz_sc00593.1.g00110.1.am.mk,
Zpz_sc00605.1.g00110.1.am.mk, Zpz_sc00607.1.g00100.1.am.mk, Zpz_sc00612.1.g00020.1.am.mk, Zpz_sc00615.1.g00060.1.sm.mk, Zpz_sc00622.1.g00190.1.sm.mkhc, Zpz_sc00625.1.g00010.1.am.mk, Zpz_sc00627.1.g00010.1.sm.mk, Zpz_sc00630.1.g00170.1.sm.mk, Zpz_sc00632.1.g00370.1.am.mk, Zpz_sc00646.1.g00270.1.sm.mk, Zpz_sc00646.1.g00280.1.sm.mk, Zpz_sc00658.1.g00010.1.am.mkhc, Zpz_sc00660.1.g00130.1.sm.mk, Zpz_sc00673.1.g00040.1.sm.mk, Zpz_sc00675.1.g00160.1.sm.mkhc, Zpz_sc00678.1.g00030.1.sm.mk, Zpz_sc00678.1.g00050.1.sm.mk, Zpz_sc00679.1.g00010.1.am.mk, Zpz_sc00684.1.g00150.1.am.mk, Zpz_sc00685.1.g00090.1.am.mk, Zpz_sc00686.1.g00020.1.sm.mkhc, Zpz_sc00687.1.g00020.1.am.mk, Zpz_sc00688.1.g00040.1.am.mk, Zpz_sc00695.1.g00320.1.sm.mkhc, Zpz_sc00700.1.g00150.1.am.mk,
Zpz_sc00707.1.g00140.1.am.mk, Zpz_sc00714.1.g00170.1.am.mk, Zpz_sc00727.1.g00050.1.sm.mk, Zpz_sc00730.1.g00310.1.sm.mkhc, Zpz_sc00734.1.g00180.1.am.mk, Zpz_sc00734.1.g00190.1.am.mk, Zpz_sc00738.1.g00130.1.am.mk, Zpz_sc00751.1.g00040.1.am.mk, Zpz_sc00751.1.g00050.1.sm.mk, Zpz_sc00761.1.g00060.1.sm.mk, Zpz_sc00773.1.g00050.1.am.mk, Zpz_sc00797.1.g00050.1.sm.mk, Zpz_sc00798.1.g00090.1.sm.mk, Zpz_sc00805.1.g00100.1.am.mk, Zpz_sc00805.1.g00110.1.am.mk, Zpz_sc00808.1.g00110.1.sm.mk, Zpz_sc00811.1.g00150.1.sm.mk, Zpz_sc00811.1.g00270.1.am.mk, Zpz_sc00818.1.g00140.1.am.mk, Zpz_sc00826.1.g00080.1.sm.mk, Zpz_sc00835.1.g00220.1.am.mk, Zpz_sc00854.1.g00280.1.am.mk, Zpz_sc00855.1.g00010.1.am.mk, Zpz_sc00874.1.g00050.1.sm.mk, Zpz_sc00918.1.g00030.1.sm.mk,
Zpz_sc00924.1.g00110.1.am.mk, Zpz_sc00933.1.g00130.1.es.mkhc, Zpz_sc00933.1.g00140.1.am.mk, Zpz_sc00934.1.g00120.1.am.mk, Zpz_sc00947.1.g00080.1.am.mk, Zpz_sc00951.1.g00200.1.am.mkhc, Zpz_sc00973.1.g00010.1.sm.mkhc, Zpz_sc00982.1.g00240.1.am.mk, Zpz_sc01005.1.g00220.1.am.mk, Zpz_sc01019.1.g00040.1.sm.mkhc, Zpz_sc01019.1.g00240.1.sm.mkhc, Zpz_sc01022.1.g00180.1.am.mk, Zpz_sc01027.1.g00150.1.am.mk, Zpz_sc01030.1.g00020.1.sm.mk, Zpz_sc01062.1.g00060.1.am.mk, Zpz_sc01068.1.g00140.1.sm.mkhc, Zpz_sc01102.1.g00060.1.sm.mk, Zpz_sc01108.1.g00150.1.sm.mk, Zpz_sc01136.1.g00020.1.am.mk, Zpz_sc01140.1.g00110.1.sm.mkhc, Zpz_sc01166.1.g00060.1.sm.mk, Zpz_sc01184.1.g00010.1.sm.mk, Zpz_sc01186.1.g00050.1.am.mk, Zpz_sc01193.1.g00090.1.sm.mk, Zpz_sc01201.1.g00150.1.am.mk,
Zpz_sc01201.1.g00160.1.am.mk, Zpz_sc01218.1.g00080.1.am.mk, Zpz_sc01219.1.g00090.1.am.mk, Zpz_sc01223.1.g00100.1.sm.mk, Zpz_sc01223.1.g00110.1.am.mk, Zpz_sc01231.1.g00120.1.sm.mkhc, Zpz_sc01236.1.g00140.1.sm.mkhc, Zpz_sc01248.1.g00090.1.sm.mk, Zpz_sc01253.1.g00030.1.sm.mk, Zpz_sc01263.1.g00130.1.am.mk, Zpz_sc01276.1.g00220.1.sm.mkhc, Zpz_sc01280.1.g00150.1.am.mk, Zpz_sc01292.1.g00080.1.am.mk, Zpz_sc01293.1.g00060.1.am.mk, Zpz_sc01294.1.g00040.1.sm.mkhc, Zpz_sc01296.1.g00030.1.am.mk, Zpz_sc01327.1.g00100.1.sm.mkhc, Zpz_sc01342.1.g00020.1.am.mk, Zpz_sc01343.1.g00100.1.am.mk, Zpz_sc01374.1.g00050.1.sm.mk, Zpz_sc01378.1.g00040.1.sm.mk, Zpz_sc01380.1.g00090.1.sm.mkhc, Zpz_sc01383.1.g00070.1.am.mk, Zpz_sc01385.1.g00120.1.am.mk, Zpz_sc01403.1.g00120.1.sm.mk,
Zpz_sc01410.1.g00100.1.sm.mk, Zpz_sc01418.1.g00040.1.sm.mkhc, Zpz_sc01418.1.g00070.1.sm.mk, Zpz_sc01430.1.g00110.1.sm.mkhc, Zpz_sc01431.1.g00060.1.am.mk, Zpz_sc01431.1.g00230.1.sm.mkhc, Zpz_sc01448.1.g00040.1.am.mk, Zpz_sc01476.1.g00040.1.am.mk, Zpz_sc01482.1.g00200.1.sm.mkhc, Zpz_sc01483.1.g00120.1.sm.mkhc, Zpz_sc01486.1.g00110.1.am.mk, Zpz_sc01489.1.g00150.1.am.mk, Zpz_sc01497.1.g00050.1.sm.mk, Zpz_sc01516.1.g00240.1.sm.mk, Zpz_sc01533.1.g00110.1.am.mk, Zpz_sc01539.1.g00090.1.sm.mkhc, Zpz_sc01551.1.g00110.1.am.mk, Zpz_sc01553.1.g00080.1.sm.mk, Zpz_sc01553.1.g00090.1.am.mk, Zpz_sc01554.1.g00010.1.am.mk, Zpz_sc01571.1.g00040.1.am.mk, Zpz_sc01572.1.g00130.1.es.mkhc, Zpz_sc01576.1.g00180.1.sm.mk, Zpz_sc01598.1.g00100.1.sm.mk, Zpz_sc01606.1.g00150.1.sm.mkhc,
Zpz_sc01633.1.g00190.1.am.mk, Zpz_sc01660.1.g00040.1.am.mk, Zpz_sc01687.1.g00090.1.am.mk, Zpz_sc01717.1.g00080.1.sm.mkhc, Zpz_sc01718.1.g00080.1.am.mk, Zpz_sc01733.1.g00150.1.am.mk, Zpz_sc01739.1.g00030.1.am.mk, Zpz_sc01786.1.g00010.1.am.mk, Zpz_sc01789.1.g00050.1.sm.mk, Zpz_sc01827.1.g00010.1.am.mk, Zpz_sc01829.1.g00080.1.am.mk, Zpz_sc01850.1.g00140.1.am.mkhc, Zpz_sc01862.1.g00070.1.sm.mkhc, Zpz_sc01871.1.g00090.1.am.mk, Zpz_sc01920.1.g00080.1.am.mk, Zpz_sc01959.1.g00140.1.am.mkhc, Zpz_sc02012.1.g00180.1.sm.mk, Zpz_sc02012.1.g00190.1.sm.mk, Zpz_sc02077.1.g00090.1.am.mk, Zpz_sc02078.1.g00020.1.am.mk, Zpz_sc02078.1.g00030.1.am.mk, Zpz_sc02097.1.g00040.1.sm.mk, Zpz_sc02153.1.g00130.1.sm.mkhc, Zpz_sc02210.1.g00100.1.am.mk, Zpz_sc02236.1.g00060.1.am.mk,
Zpz_sc02275.1.g00070.1.am.mkhc, Zpz_sc02277.1.g00080.1.es.mkhc, Zpz_sc02285.1.g00210.1.sm.mkhc, Zpz_sc02287.1.g00080.1.am.mk, Zpz_sc02319.1.g00090.1.sm.mk, Zpz_sc02335.1.g00030.1.am.mk, Zpz_sc02379.1.g00070.1.am.mk, Zpz_sc02382.1.g00050.1.am.mk, Zpz_sc02426.1.g00030.1.am.mk, Zpz_sc02431.1.g00060.1.am.mk, Zpz_sc02474.1.g00080.1.am.mk, Zpz_sc02478.1.g00040.1.sm.mkhc, Zpz_sc02482.1.g00040.1.am.mk, Zpz_sc02482.1.g00050.1.sm.mkhc, Zpz_sc02485.1.g00050.1.am.mkhc, Zpz_sc02501.1.g00030.1.am.mk, Zpz_sc02503.1.g00070.1.am.mk, Zpz_sc02514.1.g00060.1.sm.mk, Zpz_sc02519.1.g00030.1.am.mk, Zpz_sc02540.1.g00030.1.am.mkhc, Zpz_sc02556.1.g00040.1.sm.mkhc, Zpz_sc02568.1.g00010.1.sm.mk, Zpz_sc02572.1.g00020.1.sm.mkhc, Zpz_sc02613.1.g00020.1.am.mk, Zpz_sc02693.1.g00100.1.sm.mk,
Zpz_sc02693.1.g00110.1.sm.mk, Zpz_sc02724.1.g00100.1.am.mk, Zpz_sc02771.1.g00090.1.sm.mk, Zpz_sc02804.1.g00010.1.es.mkhc, Zpz_sc02804.1.g00070.1.am.mkhc, Zpz_sc02955.1.g00050.1.am.mk, Zpz_sc02958.1.g00060.1.am.mkhc, Zpz_sc03016.1.g00030.1.sm.mkhc, Zpz_sc03048.1.g00070.1.sm.mkhc, Zpz_sc03070.1.g00010.1.sm.mk, Zpz_sc03133.1.g00030.1.am.mk, Zpz_sc03144.1.g00040.1.am.mk, Zpz_sc03144.1.g00080.1.sm.mk, Zpz_sc03147.1.g00040.1.am.mk, Zpz_sc03147.1.g00050.1.sm.mkhc, Zpz_sc03158.1.g00020.1.sm.mk, Zpz_sc03163.1.g00020.1.sm.mkhc, Zpz_sc03315.1.g00040.1.am.mk, Zpz_sc03348.1.g00050.1.am.mk, Zpz_sc03383.1.g00080.1.sm.mk, Zpz_sc03389.1.g00070.1.sm.mk, Zpz_sc03409.1.g00040.1.am.mk, Zpz_sc03479.1.g00020.1.sm.mk, Zpz_sc03526.1.g00090.1.am.mk, Zpz_sc03534.1.g00040.1.sm.mk,
Zpz_sc03546.1.g00060.1.am.mk, Zpz_sc03554.1.g00020.1.am.mk, Zpz_sc03588.1.g00020.1.am.mk, Zpz_sc03622.1.g00010.1.sm.mk, Zpz_sc03666.1.g00050.1.am.mk, Zpz_sc03669.1.g00040.1.am.mk, Zpz_sc03683.1.g00010.1.sm.mkhc, Zpz_sc03730.1.g00040.1.sm.mkhc, Zpz_sc03756.1.g00010.1.am.mk, Zpz_sc03779.1.g00040.1.sm.mkhc, Zpz_sc03798.1.g00050.1.am.mk, Zpz_sc03852.1.g00020.1.sm.mkhc, Zpz_sc03886.1.g00030.1.sm.mk, Zpz_sc03892.1.g00020.1.sm.mkhc, Zpz_sc03895.1.g00020.1.sm.mkhc, Zpz_sc03966.1.g00020.1.am.mkhc, Zpz_sc04039.1.g00010.1.sm.mk, Zpz_sc04054.1.g00020.1.am.mk, Zpz_sc04119.1.g00060.1.am.mk, Zpz_sc04161.1.g00010.1.am.mk, Zpz_sc04170.1.g00060.1.am.mk, Zpz_sc04170.1.g00070.1.sm.mk, Zpz_sc04189.1.g00020.1.sm.mkhc, Zpz_sc04191.1.g00020.1.sm.mk, Zpz_sc04238.1.g00020.1.sm.mk,
Zpz_sc04242.1.g00040.1.sm.mk, Zpz_sc04417.1.g00020.1.am.mk, Zpz_sc04426.1.g00020.1.am.mk, Zpz_sc04517.1.g00020.1.sm.mk, Zpz_sc04587.1.g00040.1.am.mk, Zpz_sc04621.1.g00040.1.am.mk, Zpz_sc04884.1.g00010.1.sm.mk, Zpz_sc05125.1.g00010.1.am.mk, Zpz_sc05154.1.g00010.1.am.mk, Zpz_sc05217.1.g00020.1.am.mk, Zpz_sc05274.1.g00030.1.sm.mk, Zpz_sc05309.1.g00030.1.am.mk, Zpz_sc05478.1.g00010.1.am.mk, Zpz_sc05487.1.g00020.1.am.mk, Zpz_sc05608.1.g00020.1.sm.mk, Zpz_sc05922.1.g00010.1.am.mk, Zpz_sc06064.1.g00040.1.sm.mk, Zpz_sc06118.1.g00020.1.am.mk, Zpz_sc06979.1.g00020.1.am.mk, Zpz_sc08544.1.g00010.1.am.mk, Zpz_sc08861.1.g00010.1.am.mk

Regulon: Zpz_sc00957.1.g00070.1.sm.mk targets
